MapMan bin: Protein modification > phosphorylation > protein tyrosine phosphatase (PTP) superfamily > PTP phosphatase (LMW)
Species: Cucumis sativus L.
Database: MapMan bin assignment (PLAZA 5.0)
Identifier: 18.4.24.2
Parent bin: Protein modification > phosphorylation > protein tyrosine phosphatase (PTP) superfamily

Genes assigned to this bin (1):
- CsaV3_6G014840
